UDP-alpha-D-glucuronate biosynthesis in Alteribacillus persepolensis

Class: Nucleotide-sugar biosynthesis. Proteins placed by automatic annotation (unreviewed entries).

Sub-pathway: UDP-alpha-D-glucuronate from UDP-alpha-D-glucose
Step 1 of 1: UDP-glucose 6-dehydrogenase (EC 1.1.1.22). Genes: SAMN05192534_102117 (A0A1G8ADG8)
  UDP-alpha-D-glucose + 2 NAD(+) + H2O = UDP-alpha-D-glucuronate + 2 NADH + 3 H(+) [RHEA:23596]
